Organism: Macrococcus caseolyticus JCSC5402, genome GCF_000010585.1 (Bacilli); 10 of 12 orthologous groups of one pathway present.

- MetL1, Aspartate kinase (COG0527; EC 2.7.2.4): MCCL_RS05520 (WP_012656891.1, 448 aa), MCCL_RS05875 (WP_012656953.1, 407 aa)
- Asd, Aspartate-semialdehyde dehydrogenase (COG0136; EC 1.2.1.11): MCCL_RS05880 (WP_012656954.1, 329 aa)
- DapA, 4-hydroxy-tetrahydrodipicolinate synthase (COG0329; EC 4.3.3.7): MCCL_RS05885 (WP_012656955.1, 296 aa)
- DapB, 4-hydroxy-tetrahydrodipicolinate reductase (COG0289; EC 1.17.1.8): MCCL_RS05890 (WP_012656956.1, 240 aa)
- DapD, Tetrahydrodipicolinate N-succinyltransferase (COG2171; EC 2.3.1.117): MCCL_RS05895 (WP_041635993.1, 239 aa)
- AbgB, N-acetyldiaminopimelate deacetylase (COG1473; EC 3.5.1.47): MCCL_RS00345 (WP_012655977.1, 390 aa), MCCL_RS02010 (WP_012656277.1, 395 aa), MCCL_RS05900 (WP_012656958.1, 381 aa), MCCL_RS07075 (WP_041636044.1, 371 aa), MCCL_RS10040 (WP_041636198.1, 396 aa), MCCL_RS10405 (WP_050742458.1, 392 aa), MCCL_RS10410 (WP_231845558.1, 390 aa), MCCL_RS10415 (WP_015912359.1, 390 aa)
- LysA, Diaminopimelate decarboxylase (COG0019; EC 4.1.1.20): MCCL_RS05910 (WP_012656960.1, 423 aa)
- ARO8, 2-aminoadipate aminotransferase (COG1167; EC 2.6.1.39): MCCL_RS01360 (WP_012656168.1, 416 aa), MCCL_RS10585 (WP_015912393.1, 444 aa)
- LysX, LysW-2-aminoadipate ligase (COG0189; EC 6.3.2.43): MCCL_RS10265 (WP_015912330.1, 370 aa)
- Lys2b, 2-aminoadipate reductase (COG3320; EC 1.2.1.31): MCCL_RS00800 (WP_231845597.1, 346 aa)
Not found in this genome: DapF (COG0253), Saccharopine reductase (COG1748)

Pathway or system: Lysine biosynthesis.
